A KEGG organism pathway
Organism: Haliotis rufescens (red abalone) (Eukaryotes > Animals > other Protostomes > Mollusks)
Derived from the reference map by orthology, which does not show that the pathway is active here.

[Genes]
124125656: proteasome subunit alpha type-1-like [K02725; EC 3.4.25.1]
124114420: proteasome subunit alpha type-2 [K02726; EC 3.4.25.1]
124146080: proteasome subunit alpha type-3-like [K02727; EC 3.4.25.1]
124131497: proteasome subunit alpha type-4-like [K02728; EC 3.4.25.1]
124111541: proteasome subunit alpha type-5 [K02729; EC 3.4.25.1]
124137058: proteasome subunit alpha type-6-like [K02730; EC 3.4.25.1]
124142580: proteasome subunit alpha type-7-like [K02731; EC 3.4.25.1]
124142481: proteasome subunit beta type-1-like [K02732; EC 3.4.25.1]
124142482: proteasome subunit beta type-1-B-like [K02732; EC 3.4.25.1]
124146247: proteasome subunit beta type-2-like [K02734; EC 3.4.25.1]
124148055: proteasome subunit beta type-3-like [K02735; EC 3.4.25.1]
124131258: proteasome subunit beta type-4-like [K02736; EC 3.4.25.1]
124137943: proteasome subunit beta type-5-like [K02737; EC 3.4.25.1]
124149289: proteasome subunit beta type-6-like [K02738; EC 3.4.25.1]
124114167: proteasome subunit beta type-7-like [K02739; EC 3.4.25.1]
124138156: 26S proteasome regulatory subunit N1 [K03028]
124112453: 26S proteasome regulatory subunit N10 [K03029]
124131590: 26S proteasome non-ATPase regulatory subunit 14 [K03030]
124131893: 26S proteasome regulatory subunit N12 [K03031]
124141338: 26S proteasome regulatory subunit N2 [K03032]
124143045: 26S proteasome regulatory subunit N3 [K03033]
124146362: 26S proteasome regulatory subunit N5 [K03035]
124148046: 26S proteasome regulatory subunit N6 [K03036]
124134699: 26S proteasome regulatory subunit N7 [K03037]
124113038: 26S proteasome regulatory subunit N8 [K03038]
124137323: 26S proteasome regulatory subunit N9 [K03039]
124110762: 26S proteasome regulatory subunit T1 [K03061]
124144313: 26S proteasome regulatory subunit T2 [K03062]
124119700: 26S proteasome regulatory subunit T3 [K03063]
124131849: 26S proteasome regulatory subunit T4 [K03064]
124131430: 26S proteasome regulatory subunit T5 [K03065]
124110739: 26S proteasome regulatory subunit T6 [K03066]
124149759: 26S proteasome regulatory subunit N13 [K06691]
124115260: 26S proteasome regulatory subunit N4 [K06693]
124112109: proteasome activator complex subunit 3-like isoform X1 [K06698]
124118624: proteasome activator subunit 4 [K06699]
124139760: proteasome inhibitor PI31 subunit-like [K06700]
124127135: 26S proteasome complex subunit SEM1-like [K10881]
124132648: proteasome maturation protein [K11599]

The pathway described above: Proteasome - Haliotis rufescens (red abalone)
KEGG pathway hrf03050
Class: Genetic Information Processing > Folding, sorting and degradation
